A KEGG organism pathway
Organism: Temnothorax americanus (Eukaryotes > Animals > Insects > Hymenoptera)
Derived from the reference map by orthology, which does not show that the pathway is active here.
Only part of this genome's gene assignments is listed here.

Reaction sequence 1 (genes listed for only part of it):
Step 1: UDP-glucose <=> UDP-glucuronate. UDP-glucose + H2O + 2 NAD+ <=> UDP-glucuronate + 2 NADH + 2 H+ (R00286, EC 1.1.1.22). Catalysed by UDPglucose 6-dehydrogenase: Sgl (143895481).
Step 2: UDP-glucuronate <=> beta-D-Glucuronoside. Reaction R01383.
Step 3: beta-D-Glucuronoside => D-Glucuronate. H2O + beta-D-Glucuronoside <=> D-Glucuronate + Alcohol (R01478, EC 3.2.1.31). Catalysed by beta-glucuronidase: 143903544.
Step 4: D-Glucuronate <=> L-Gulonate. L-Gulonate + NADP+ <=> D-Glucuronate + NADPH + H+ (R01481, EC 1.1.1.2). Catalysed by alcohol dehydrogenase (NADP+): 143898724.
Step 5: L-Gulonate <=> 3-Dehydro-L-gulonate. L-Gulonate + NAD+ <=> 3-Dehydro-L-gulonate + NADH + H+ (R02640, EC 1.1.1.45). Catalysed by L-gulonate 3-dehydrogenase: Had1 (143901464).
Step 6: 3-Dehydro-L-gulonate <=> L-Xylulose. Reaction R01905.
Step 7: L-Xylulose <=> Xylitol. Reaction R01904.
Step 8: Xylitol <=> D-Xylulose. Xylitol + NAD+ <=> D-Xylulose + NADH + H+ (R01896, EC 1.1.1.14). Catalysed by L-iditol 2-dehydrogenase: 143904702.
Step 9: D-Xylulose <=> D-Xylulose 5-phosphate. ATP + D-Xylulose <=> ADP + D-Xylulose 5-phosphate (R01639, EC 2.7.1.17). Catalysed by xylulokinase: 143904032.

Further reactions:
  D-Glucose 1-phosphate => UDP-glucose. UTP + D-Glucose 1-phosphate <=> Diphosphate + UDP-glucose (R00289, EC 2.7.7.9). Catalysed by UTP--glucose-1-phosphate uridylyltransferase: Ugp (143898357).
  D-Xylose => D-Xylonolactone. D-Xylose + NADP+ <=> D-Xylonolactone + NADPH + H+ (R01430, EC 1.1.1.179). Catalysed by dihydrodiol dehydrogenase / D-xylose 1-dehydrogenase (NADP): 143899071.
  D-Ribulose <=> D-Ribulose 5-phosphate. ATP + D-Ribulose <=> ADP + D-Ribulose 5-phosphate (R01526, EC 2.7.1.47). Catalysed by D-ribulokinase: 143908090.

The pathway described above: Pentose and glucuronate interconversions - Temnothorax americanus
KEGG pathway tame00040
Class: Metabolism > Carbohydrate metabolism

Modules complete in this genome:
  Glucuronate pathway (uronate pathway) (M00014)
